# Amino acid metabolism > degradation > aromatic amino acid > tyrosine > maleylacetoacetate isomerase

Organism: Magnolia biondii
Source: MapMan bin assignment (PLAZA 5.0)

Genes assigned to this bin (5):
MBI06_g17058_MAGBIO, MBI03_g28955_MAGBIO, MBI06_g17059_MAGBIO, MBI04_g35275_MAGBIO, MBI06_g17056_MAGBIO

Identifier: 4.2.8.4.3
Parent bin: Amino acid metabolism > degradation > aromatic amino acid > tyrosine
